A KEGG organism pathway
Organism: Burkholderia contaminans (Prokaryotes > Bacteria > Betaproteobacteria > Burkholderia)
Genes are placed on KEGG's reference pathway by orthology. The organism may not use every step.

Reaction sequence 1
(1) Acetyl-CoA <=> Acetyl phosphate. Acetyl-CoA + Orthophosphate <=> CoA + Acetyl phosphate (R00230, EC 2.3.1.8). Catalysed by phosphate acetyltransferase: NL30_23095, NL30_32105, NL30_06715.
(2) Acetyl phosphate <=> Acetate. ATP + Acetate <=> ADP + Acetyl phosphate (R00315, EC 2.7.2.1). Catalysed by acetate kinase: NL30_23090, NL30_32130.

Reaction sequence 2 (genes listed for only part of it)
(1) Acetyl-CoA => Pyruvate. Reaction R01196 or R10866. No gene is listed for this step.
(2) Pyruvate => Phosphoenolpyruvate. ATP + Pyruvate + H2O <=> AMP + Phosphoenolpyruvate + Orthophosphate (R00199, EC 2.7.9.2). Catalysed by pyruvate, water dikinase: NL30_32310, NL30_12790.
(3) Phosphoenolpyruvate => Oxaloacetate. Orthophosphate + Oxaloacetate <=> H2O + Phosphoenolpyruvate + CO2 (R00345, EC 4.1.1.31). Catalysed by phosphoenolpyruvate carboxylase: NL30_30375.
* Alternative to steps 2-3: Pyruvate => Oxaloacetate. ATP + Pyruvate + HCO3- <=> ADP + Orthophosphate + Oxaloacetate (R00344, EC 6.4.1.1). Catalysed by pyruvate carboxylase: NL30_33305.
(4) Oxaloacetate => (S)-Malate. (S)-Malate + NAD+ <=> Oxaloacetate + NADH + H+ (R00342, EC 1.1.1.37). Catalysed by malate dehydrogenase: NL30_07535.
(5) (S)-Malate <=> Fumarate. (S)-Malate <=> Fumarate + H2O (R01082, EC 4.2.1.2). Catalysed by fumarate hydratase, class I: NL30_25500; fumarate hydratase, class II: NL30_10210.
(6) Fumarate <=> Succinate. Quinone + Succinate <=> Hydroquinone + Fumarate (R02164, EC 1.3.5.1). Catalysed by succinate dehydrogenase flavoprotein subunit: NL30_07515; succinate dehydrogenase iron-sulfur subunit: sdhB (NL30_07510); succinate dehydrogenase cytochrome b subunit: NL30_07525; succinate dehydrogenase membrane anchor subunit: NL30_07520.
(7) Succinate => Succinyl-CoA. ATP + Succinate + CoA <=> ADP + Orthophosphate + Succinyl-CoA (R00405, EC 6.2.1.5). Catalysed by succinyl-CoA synthetase alpha subunit: NL30_26300; succinyl-CoA synthetase beta subunit: sucC (NL30_26305).
(8) Succinyl-CoA => 2-Oxoglutarate. Reaction R01197. No gene is listed for this step.
(9) 2-Oxoglutarate => Isocitrate. Isocitrate + NADP+ <=> 2-Oxoglutarate + CO2 + NADPH + H+ (R00267, EC 1.1.1.42). Catalysed by isocitrate dehydrogenase: NL30_30865, NL30_30870.
(10) Isocitrate => cis-Aconitate. Isocitrate <=> cis-Aconitate + H2O (R01900, EC 4.2.1.3). Catalysed by aconitate hydratase: acnA (NL30_07555); aconitate hydratase 2 / 2-methylisocitrate dehydratase: NL30_02880.
(11) cis-Aconitate => Citrate. Citrate <=> cis-Aconitate + H2O (R01325, EC 4.2.1.3). Catalysed by aconitate hydratase: acnA; aconitate hydratase 2 / 2-methylisocitrate dehydratase: NL30_02880.
(12) Citrate => (3S)-Citryl-CoA. Reaction R01322. No gene is listed for this step.
(13) (3S)-Citryl-CoA => Oxaloacetate + Acetyl-CoA. Reaction R00354. No gene is listed for this step.

Further reactions
* Acetyl-CoA => Malonyl-CoA. ATP + Acetyl-CoA + HCO3- <=> ADP + Orthophosphate + Malonyl-CoA (R00742, EC 6.4.1.2). Catalysed by acetyl-CoA carboxylase, biotin carboxylase subunit: NL30_21070; acetyl-CoA carboxylase carboxyl transferase subunit alpha: NL30_12400; acetyl-CoA carboxylase carboxyl transferase subunit beta: NL30_07385; acetyl-CoA carboxylase biotin carboxyl carrier protein: NL30_21065.
* 3-Methylfumaryl-CoA => (3S)-Citramalyl-CoA. 3-Methylfumaryl-CoA + H2O <=> (3S)-Citramalyl-CoA (R09282, EC 4.2.1.153). Catalysed by 3-methylfumaryl-CoA hydratase: NL30_33755, NL30_35120.
* Acetoacetyl-CoA => Acetyl-CoA. 2 Acetyl-CoA <=> CoA + Acetoacetyl-CoA (R00238, EC 2.3.1.9). Catalysed by acetyl-CoA C-acetyltransferase: NL30_13880, NL30_04035, NL30_04065, NL30_13280, NL30_33330, NL30_33420, NL30_26950, NL30_31590, NL30_31790.
* 10-Formyltetrahydrofolate => 5,10-Methenyltetrahydrofolate. 5,10-Methenyltetrahydrofolate + H2O <=> 10-Formyltetrahydrofolate + H+ (R01655, EC 3.5.4.9). Catalysed by methylenetetrahydrofolate dehydrogenase (NADP+) / methenyltetrahydrofolate cyclohydrolase: NL30_12075.
* 5,10-Methenyltetrahydrofolate => 5,10-Methylenetetrahydrofolate. 5,10-Methylenetetrahydrofolate + NADP+ <=> 5,10-Methenyltetrahydrofolate + NADPH (R01220, EC 1.5.1.5). Catalysed by methylenetetrahydrofolate dehydrogenase (NADP+) / methenyltetrahydrofolate cyclohydrolase: NL30_12075.
* 5,10-Methylenetetrahydrofolate => 5-Methyltetrahydrofolate. 5-Methyltetrahydrofolate + NAD+ <=> 5,10-Methylenetetrahydrofolate + NADH + H+ (R07168, EC 1.5.1.54). Catalysed by methylenetetrahydrofolate reductase (NADH): NL30_18500.
* Acetate => Acetyl-CoA. ATP + Acetate + CoA <=> AMP + Diphosphate + Acetyl-CoA (R00235, EC 6.2.1.1). Catalysed by acetyl-CoA synthetase: NL30_00605, NL30_25515, NL30_01435, NL30_33335, NL30_33430, NL30_09090.

The pathway described above: Carbon fixation pathways in prokaryotes - Burkholderia contaminans
KEGG pathway bcon00720
Class: Metabolism > Energy metabolism

Modules complete in this genome
* Phosphate acetyltransferase-acetate kinase pathway, acetyl-CoA => acetate (M00579)
